L-cysteine biosynthesis in Actinoallomurus bryophytorum

Class: Amino-acid biosynthesis. Proteins placed by automatic annotation (unreviewed entries).

Sub-pathway: L-cysteine from L-homocysteine and L-serine
Step 1 of 2: cystathionine beta-synthase (EC 4.2.1.22). Genes: FB559_1344 (A0A543CFH1)
  L-homocysteine + L-serine = L,L-cystathionine + H2O [RHEA:10112]
